Organism: Plasticicumulans lactativorans. Proteins placed by automatic annotation (unreviewed entries).

Other members. Genes: EV699_12139 (A0A4R2L500)

Pathway: nitrate reduction (assimilation) (nitrogen metabolism) in Plasticicumulans lactativorans.
